Pathway: Oxidative phosphorylation - Edwardsiella tarda
KEGG pathway etd00190
Organism: Edwardsiella tarda (Prokaryotes > Bacteria > Enterobacteria > Edwardsiella)
The steps and any description are KEGG's general ones. This genome's genes are matched to them by orthology.
Class: Metabolism > Energy metabolism

## Reactions
* Succinate + Quinone => Fumarate + Hydroquinone. Quinone + Succinate <=> Hydroquinone + Fumarate (R02164, EC 1.3.5.1). Catalysed by succinate dehydrogenase flavoprotein subunit: ETAF_2327; succinate dehydrogenase iron-sulfur subunit: ETAF_2326; succinate dehydrogenase cytochrome b subunit: ETAF_2329; succinate dehydrogenase membrane anchor subunit: ETAF_2328; succinate dehydrogenase flavoprotein subunit: ETAF_0292; succinate dehydrogenase iron-sulfur subunit: ETAF_0291; succinate dehydrogenase subunit C: ETAF_0290; succinate dehydrogenase subunit D: ETAF_0289.
* Ubiquinone + NADH + H+ => Ubiquinol + NAD+. Ubiquinone + NADH + H+ + 4 H+ <=> Ubiquinol + NAD+ + 4 H+ (R11945, EC 7.1.1.2). Catalysed by NADH-quinone oxidoreductase subunit A: ETAF_2156; NADH-quinone oxidoreductase subunit B: ETAF_2155; NADH-quinone oxidoreductase subunit E: ETAF_2153; NADH-quinone oxidoreductase subunit F: ETAF_2152; NADH-quinone oxidoreductase subunit G: ETAF_2151; NADH-quinone oxidoreductase subunit H: ETAF_2150; NADH-quinone oxidoreductase subunit I: ETAF_2149; NADH-quinone oxidoreductase subunit J: ETAF_2148; NADH-quinone oxidoreductase subunit K: ETAF_2147; NADH-quinone oxidoreductase subunit L: ETAF_2146; NADH-quinone oxidoreductase subunit M: ETAF_2145; NADH-quinone oxidoreductase subunit N: ETAF_2144; NADH-quinone oxidoreductase subunit C/D: ETAF_2154.

## Other genes on the map
* ETAF_1869: NADH dehydrogenase [K03885; EC 1.6.5.9]
* ETAF_2321: Cytochrome d ubiquinol oxidase subunit I [K00425; EC 7.1.1.7]
* ETAF_2723: Cytochrome d ubiquinol oxidase subunit I [K00425; EC 7.1.1.7]
* ETAF_2320: Cytochrome d ubiquinol oxidase subunit II [K00426; EC 7.1.1.7]
* ETAF_2722: Cytochrome d ubiquinol oxidase subunit II [K00426; EC 7.1.1.7]
* ETAF_2721: hypothetical protein [K22501; EC 7.1.1.7]
* ETAF_3191: ATP synthase alpha chain [K02111; EC 7.1.2.2, 7.2.2.1]
* ETAF_3193: ATP synthase beta chain [K02112; EC 7.1.2.2, 7.2.2.1]
* ETAF_3192: ATP synthase gamma chain [K02115]
* ETAF_3190: ATP synthase delta chain [K02113]
* ETAF_3194: ATP synthase epsilon chain [K02114]
* ETAF_3187: ATP synthase A chain [K02108]
* ETAF_3189: ATP synthase B chain [K02109]
* ETAF_3188: ATP synthase C chain [K02110]
* ETAF_0336: Inorganic pyrophosphatase [K01507; EC 3.6.1.1]
* ETAF_2096: Manganese-dependent inorganic pyrophosphatase [K15986; EC 3.6.1.1]
* ETAF_1010: Polyphosphate kinase [K00937; EC 2.7.4.1]

## Modules complete in this genome
* Fumarate reductase, prokaryotes (M00150)
* Cytochrome bd ubiquinol oxidase (M00153)
* NADH:quinone oxidoreductase, prokaryotes (M00144)
* Succinate dehydrogenase, prokaryotes (M00149)
* F-type ATPase, prokaryotes and chloroplasts (M00157)
